# Phytohormone action > abscisic acid > perception and signalling > receptor activities > cytoplasm-localized receptor complex

Organism: Cardamine hirsuta
Source: MapMan bin assignment (PLAZA 5.0)

Phytohormone action > abscisic acid > perception and signalling > receptor activities > cytoplasm-localized receptor complex > receptor component PYL/RCAR (12):
CARHR001080, CARHR065970, CARHR114750, CARHR132900, CARHR135420, CARHR174710, CARHR176110, CARHR207820, CARHR224590, CARHR225480, CARHR249310, CARHR266230

Phytohormone action > abscisic acid > perception and signalling > receptor activities > cytoplasm-localized receptor complex > regulatory phosphatase component (5):
- CARHR018160
- CARHR065690
- CARHR018150
- CARHR233590
- CARHR270810

Identifier: 11.1.2.1.1
Parent bin: Phytohormone action > abscisic acid > perception and signalling > receptor activities
Child terms with annotated genes: Phytohormone action > abscisic acid > perception and signalling > receptor activities > cytoplasm-localized receptor complex > receptor component PYL/RCAR (12); Phytohormone action > abscisic acid > perception and signalling > receptor activities > cytoplasm-localized receptor complex > regulatory phosphatase component (5)
